Organism: Zostera marina
Source: MapMan bin assignment (PLAZA 5.0)

Genes assigned to this bin (3):
- Zosma02g03700
- Zosma05g09500
- Zosma05g09570

MapMan bin: External stimuli response > pathogen > pattern-triggered immunity (PTI) network > fungal elicitor response > protein kinase (PBL27/RLCK185)
Identifier: 26.9.1.2.3
Parent bin: External stimuli response > pathogen > pattern-triggered immunity (PTI) network > fungal elicitor response
